Riboflavin biosynthesis in Evansella cellulosilytica DSM 2522

Class: Cofactor biosynthesis. Proteins placed by automatic annotation (unreviewed entries).

Sub-pathway: 2-hydroxy-3-oxobutyl phosphate from D-ribulose 5-phosphate
Step 1 of 1: 3,4-dihydroxy-2-butanone-4-phosphate synthase (EC 4.1.99.12); GTP cyclohydrolase II (EC 3.5.4.25). Genes: ribBA (Bcell_1805, E6TYL7)
  D-ribulose 5-phosphate = (2S)-2-hydroxy-3-oxobutyl phosphate + formate + H(+) [RHEA:18457]
  GTP + 4 H2O = 2,5-diamino-6-hydroxy-4-(5-phosphoribosylamino)-pyrimidine + formate + 2 phosphate + 3 H(+) [RHEA:23704]

Sub-pathway: 5-amino-6-(D-ribitylamino)uracil from GTP
Step 2 of 4: diaminohydroxyphosphoribosylaminopyrimidine deaminase (EC 3.5.4.26); 5-amino-6-(5-phosphoribosylamino)uracil reductase (EC 1.1.1.193). Genes: Bcell_1803 (E6TYL5)
  2,5-diamino-6-hydroxy-4-(5-phosphoribosylamino)-pyrimidine + H2O + H(+) = 5-amino-6-(5-phospho-D-ribosylamino)uracil + NH4(+) [RHEA:21868]
  5-amino-6-(5-phospho-D-ribitylamino)uracil + NADP(+) = 5-amino-6-(5-phospho-D-ribosylamino)uracil + NADPH + H(+) [RHEA:17845]

Sub-pathway: riboflavin from 2-hydroxy-3-oxobutyl phosphate and 5-amino-6-(D-ribitylamino)uracil
Step 1 of 2: 6,7-dimethyl-8-ribityllumazine synthase (EC 2.5.1.78). Genes: ribH (Bcell_1806, E6TYL8)
  (2S)-2-hydroxy-3-oxobutyl phosphate + 5-amino-6-(D-ribitylamino)uracil = 6,7-dimethyl-8-(1-D-ribityl)lumazine + phosphate + 2 H2O + H(+) [RHEA:26152]
